Organism: Arabidopsis thaliana

Ligands in cell-cell communication lists:
1. AT4G20830: listed by PlantPhoneDB; from STRING

Receptor: CRK11
Protein name: Cysteine-rich receptor-like protein kinase 11